Lipoprotein biosynthesis (diacylglyceryl transfer) in Planotetraspora phitsanulokensis

Class: Protein modification. Proteins placed by automatic annotation (unreviewed entries).

Member: phosphatidylglycerol--prolipoprotein diacylglyceryl transferase (EC 2.5.1.145). Genes: lgt2 (Pph01_11050, A0A8J3U360), lgt (Pph01_04530, A0A8J3XBW8)
  L-cysteinyl-[prolipoprotein] + a 1,2-diacyl-sn-glycero-3-phospho-(1'-sn-glycerol) = an S-1,2-diacyl-sn-glyceryl-L-cysteinyl-[prolipoprotein] + sn-glycerol 1-phosphate + H(+) [RHEA:56712]
